Organism: Chenopodium quinoa
Source: MapMan bin assignment (MapMan store resource 546)

Genes assigned to this bin (2):
- aur62027554-ra
- aur62035802-ra

MapMan bin: RNA processing > pre-RNA splicing > U12-type-intron-specific minor spliceosome > U11/U12 small nuclear ribonucleoprotein particle (snRNP) > protein factor (U11/U12-65K)
Identifier: 16.1.2.2.4
Parent bin: RNA processing > pre-RNA splicing > U12-type-intron-specific minor spliceosome > U11/U12 small nuclear ribonucleoprotein particle (snRNP)
